Pathway: Degradation of flavonoids - Roseibium algicola
KEGG pathway lagg00946
Organism: Roseibium algicola (Prokaryotes > Bacteria > Alphaproteobacteria > Roseibium)
Projected from a reference pathway through KEGG orthologs, so not all of it need apply to this organism.
Class: Metabolism > Biosynthesis of other secondary metabolites

Flavonoids are polyphenolic compounds with the C6-C3-C6 skeleton structure. Natural flavonoids, including their O-glycoside and C-glycoside forms, are synthesized as plant secondary metabolites and thus ubiquitously found in foods of plant origin. Because of the potential health benefits of dietary flavonoids, there has been much interest in characterizing the involvement of gut microbiome and identifying key metabolites and their interactions. For example, equol metabolized from soy products is known to have estrogenic activity.

## Reactions
* Daidzin => Daidzein. Daidzin + H2O <=> Daidzein + beta-D-Glucose (R13051, EC 3.2.1.21). Catalysed by beta-glucosidase: B0E33_21375.
* Genistin => Genistein. Genistin + H2O <=> Genistein + beta-D-Glucose (R13052, EC 3.2.1.21). Catalysed by beta-glucosidase: B0E33_21375.
* Isoquercitrin => Quercetin. Isoquercitrin + H2O <=> Quercetin + beta-D-Glucose (R13065, EC 3.2.1.21). Catalysed by beta-glucosidase: B0E33_21375.
* Naringenin 7-O-beta-D-glucoside => Naringenin. Naringenin 7-O-beta-D-glucoside + H2O <=> Naringenin + beta-D-Glucose (R13081, EC 3.2.1.21). Catalysed by beta-glucosidase: B0E33_21375.
